Organism: Roseococcus suduntuyensis. Proteins placed by automatic annotation (unreviewed entries).

Member: L-erythrulose-1-phosphate isomerase (EC 5.3.1.33). Genes: tpiA (GGQ83_000782, A0A840AA30)
  L-erythrulose 1-phosphate = D-erythrulose 4-phosphate [RHEA:49588]

Pathway: erythritol degradation (carbohydrate metabolism) in Roseococcus suduntuyensis.
